A KEGG organism pathway
Organism: Sus scrofa (pig) (Eukaryotes > Animals > Mammals > Artiodactyla)
Genes are placed on KEGG's reference pathway by orthology. The organism may not use every step.

Genes:
- CFTR (403154): cystic fibrosis transmembrane conductance regulator [K05031; EC 5.6.1.6]
- ABCC8 (100158245): LOW QUALITY PROTEIN: ATP-binding cassette sub-family C member 8 [K05032]
- ABCC9 (100127449): ATP-binding cassette sub-family C member 9 isoform X1 [K05033]
- ABCA1 (100152112): ATP-binding cassette sub-family A member 1 [K05641]
- ABCA2 (110258083): LOW QUALITY PROTEIN: ATP-binding cassette sub-family A member 2 [K05642]
- ABCA3 (100518064): ATP-binding cassette sub-family A member 3 [K05643]
- ABCA15 (100524979): ATP-binding cassette sub-family A member 3-like [K05643]
- ABCA14 (100622606): ATP-binding cassette sub-family A member 3-like [K05643]
- ABCA4 (100155583): LOW QUALITY PROTEIN: retinal-specific ATP-binding cassette transporter [K05644]
- ABCA7 (100623892): ATP-binding cassette sub-family A member 7 isoform X1 [K05645]
- ABCA12 (100512445): LOW QUALITY PROTEIN: ATP-binding cassette sub-family A member 12 [K05646]
- ABCA13 (100514786): ATP-binding cassette sub-family A member 13 isoform X1 [K05647]
- ABCA5 (100520049): ATP-binding cassette sub-family A member 5 isoform X1 [K05648]
- ABCA6 (100520861): ATP-binding cassette sub-family A member 6 isoform X1 [K05649]
- ABCA8 (100520512): ATP-binding cassette sub-family A member 8 isoform X1 [K05650]
- ABCA9 (100520216): ATP-binding cassette sub-family A member 9 isoform X1 [K05651]
- TAP1 (733649): antigen peptide transporter 1 [K05653; EC 7.4.2.14]
- TAP2 (733650): antigen peptide transporter 2 [K05654; EC 7.4.2.14]
- ABCB8 (100626423): ATP-binding cassette sub-family B member 8, mitochondrial isoform X1 [K05655]
- ABCB9 (100155346): ATP-binding cassette sub-family B member 9 isoform X2 [K05656]
- ABCB10 (100153026): ATP-binding cassette sub-family B member 10, mitochondrial [K05657]
- 100522267: LOW QUALITY PROTEIN: multidrug resistance protein 1-like [K05658; EC 7.6.2.2]
- 100522455: multidrug resistance protein 1 isoform X1 [K05658; EC 7.6.2.2]
- ABCB1 (396910): ATP-binding cassette, sub-family B (MDR/TAP), member 1 [K05658; EC 7.6.2.2]
- ABCB4 (100144586): phosphatidylcholine translocator ABCB4 isoform X1 [K05659; EC 7.6.2.2]
- ABCB5 (100738171): ATP-binding cassette sub-family B member 5 isoform X1 [K05660]
- ABCB6 (100155585): ATP-binding cassette sub-family B member 6, mitochondrial [K05661]
- ABCB7 (100157043): ATP-binding cassette sub-family B member 7, mitochondrial isoform X1 [K05662]
- ABCB11 (100518154): bile salt export pump isoform X1 [K05664]
- ABCC1 (733619): multidrug resistance-associated protein 1 [K05665; EC 7.6.2.3]
- ABCC2 (397535): LOW QUALITY PROTEIN: canalicular multispecific organic anion transporter 1 [K05666]
- ABCC3 (100513231): LOW QUALITY PROTEIN: canalicular multispecific organic anion transporter 2 [K05667]
- ABCC5 (100513626): multidrug resistance-associated protein 5 isoform X5 [K05668]
- ABCC6 (396909): LOW QUALITY PROTEIN: multidrug resistance-associated protein 6 [K05669]
- ABCC13 (100152428): multidrug resistance-associated protein 1 isoform X1 [K05670]
- ABCC11 (110260969): ATP-binding cassette sub-family C member 11 isoform X1 [K05671]
- ABCC12 (100627900): multidrug resistance-associated protein 9 [K05672]
- ABCC4 (100152536): multidrug resistance-associated protein 4 isoform X1 [K05673]
- 100153359: multidrug resistance-associated protein 4-like isoform X1 [K05673]
- ABCC10 (100152696): multidrug resistance-associated protein 7 isoform X1 [K05674]
- ABCD1 (100519529): ATP-binding cassette sub-family D member 1 [K05675; EC 7.6.2.4]
- ABCD2 (100520309): ATP-binding cassette sub-family D member 2 [K05676; EC 7.6.2.4]
- ABCD3 (100626343): ATP-binding cassette sub-family D member 3 [K05677; EC 7.6.2.4]
- ABCD4 (100152503): LOW QUALITY PROTEIN: ATP-binding cassette sub-family D member 4 [K05678; EC 7.6.2.8]
- ABCG1 (100620416): ATP-binding cassette sub-family G member 1 [K05679]
- ABCG4 (100518504): ATP-binding cassette sub-family G member 4 [K05680]
- ABCG2B (110255210): LOW QUALITY PROTEIN: ATP-binding cassette sub-family G member 2-like [K05681]
- ABCG2A (397073): ATP-binding cassette sub-family G member 2 [K05681]
- ABCG5 (102164809): ATP-binding cassette sub-family G member 5 isoform X1 [K05683]
- ABCG8 (100048963): ATP-binding cassette sub-family G member 8 isoform X1 [K05684]
- DEFB1 (404699): beta-defensin 1 precursor [K23125]

The pathway described above: ABC transporters - Sus scrofa (pig)
KEGG pathway ssc02010
Class: Environmental Information Processing > Membrane transport

The ATP-binding cassette (ABC) transporters form one of the largest known protein families, and are widespread in bacteria, archaea, and eukaryotes. They couple ATP hydrolysis to active transport of a wide variety of substrates such as ions, sugars, lipids, sterols, peptides, proteins, and drugs. The structure of a prokaryotic ABC transporter usually consists of three components; typically two integral membrane proteins each having six transmembrane segments, two peripheral proteins that bind and hydrolyze ATP, and a periplasmic (or lipoprotein) substrate-binding protein. Many of the genes for the three components form operons as in fact observed in many bacterial and archaeal genomes. On the other hand, in a typical eukaryotic ABC transporter, the membrane spanning protein and the ATP-binding protein are fused, forming a multi-domain protein with the membrane-spanning domain (MSD) and the nucleotide-binding domain (NBD).
